Propanoate metabolism - Methylomonas stagni
KEGG pathway msta00640
Organism: Methylomonas stagni (Prokaryotes > Bacteria > other Gammaproteobacteria > Methylomonas)
The steps and any description are KEGG's general ones. This genome's genes are matched to them by orthology.
Only part of this genome's gene assignments is listed here.
Class: Metabolism > Carbohydrate metabolism

Reactions
* (R)-Methylmalonyl-CoA <=> Succinyl-CoA (R00833, EC 5.4.99.2). Catalysed by methylmalonyl-CoA mutase: scpA (ACP4CD_15955).
* Propanoyl-CoA <=> Propionyladenylate. Propionyladenylate + CoA <=> AMP + Propanoyl-CoA (R00926, EC 6.2.1.1). Catalysed by acetyl-CoA synthetase: acs (ACP4CD_05950).
* Propionyladenylate <=> Propanoate. ATP + Propanoate <=> Diphosphate + Propionyladenylate (R01354, EC 6.2.1.1). Catalysed by acetyl-CoA synthetase: acs.
* Enzyme N6-(dihydrolipoyl)lysine => Enzyme N6-(lipoyl)lysine. Enzyme N6-(dihydrolipoyl)lysine + NAD+ <=> Enzyme N6-(lipoyl)lysine + NADH + H+ (R07618, EC 1.8.1.4). Catalysed by dihydrolipoyl dehydrogenase: lpdA (ACP4CD_16485).
* Succinate <=> Succinyl-CoA. ATP + Succinate + CoA <=> ADP + Orthophosphate + Succinyl-CoA (R00405, EC 6.2.1.5). Catalysed by succinyl-CoA synthetase alpha subunit: sucD (ACP4CD_14060).
